Organism: Cucumis sativus L.
Source: MapMan bin assignment (PLAZA 5.0)

Genes assigned to this bin (4):
CsaV3_2G032170, CsaV3_3G002990, CsaV3_2G026200, CsaV3_5G004020

MapMan bin: Nucleotide metabolism > purines > salvage pathway > adenine phosphoribosyltransferase
Identifier: 6.1.3.1
Parent bin: Nucleotide metabolism > purines > salvage pathway
